N-acetylmuramate degradation in Mesotoga infera

Class: Amino-sugar metabolism. Proteins placed by automatic annotation (unreviewed entries).

Member: N-acetylmuramic acid 6-phosphate etherase (EC 4.2.1.126). Genes: yfeU (MESINF_0889, A0A7Z7LF64)
  N-acetyl-D-muramate 6-phosphate + H2O = N-acetyl-D-glucosamine 6-phosphate + (R)-lactate [RHEA:26410]
